Non-phosphorylated Entner-Doudoroff pathway in Methanocaldococcus jannaschii DSM 2661

Genome GCF_000091665.1 (Euryarchaeota); 1 of 11 orthologous groups present.

- Gld, Glucose 1-dehydrogenase (COG2303; EC 1.1.5.9): MJ_RS07755 (WP_010870970.1, 371 aa)
Not found in this genome: Gdh (COG1063), Gnl (COG3386), GntK (COG3265), GntF (COG1070), Gad (COG4948), CutA (COG1529), CutB (COG1319), CutC (COG2080), GckA (COG2379), GarK (COG1929)
